Organism: Conexivisphaera calida. Proteins placed by automatic annotation (unreviewed entries).

Member: 7-cyano-7-deazaguanine synthase (EC 6.3.4.20). Genes: queC (NAS2_1159, A0A4P2VNN2)
  7-carboxy-7-carbaguanine + NH4(+) + 2 ATP = 7-cyano-7-carbaguanine + 2 AMP + 2 diphosphate + 2 H(+) [RHEA:27982]

Pathway: 7-cyano-7-deazaguanine biosynthesis (purine metabolism) in Conexivisphaera calida.
